FMN biosynthesis in Chryseobacterium formosense

Class: Cofactor biosynthesis. Proteins placed by automatic annotation (unreviewed entries).

Sub-pathway: FMN from riboflavin (ATP route)
Step 1 of 1: riboflavin kinase (EC 2.7.1.26); FAD synthase (EC 2.7.7.2). Genes: IX39_10380 (A0A085Z987)
  riboflavin + ATP = FMN + ADP + H(+) [RHEA:14357]
  FMN + ATP + H(+) = FAD + diphosphate [RHEA:17237]
